Aromatic amino acid biosynthesis in Denitrificimonas caeni CE14

Genome GCF_027498055.1 (Gammaproteobacteria); 17 of 23 orthologous groups present.

- AroG1, 3-deoxy-D-arabino-heptulosonate 7-phosphate (DAHP) synthase (COG0722; EC 2.5.1.54): O6P33_RS02240 (WP_269818626.1, 366 aa), O6P33_RS06505 (WP_269819385.1, 358 aa)
  D-erythrose 4-phosphate + phosphoenolpyruvate + H2O = 7-phospho-2-dehydro-3-deoxy-D-arabino-heptonate + phosphate
- AroB, 3-dehydroquinate synthetase (COG0337; EC 4.2.3.4): O6P33_RS03385 (WP_269818842.1, 365 aa)
  7-phospho-2-dehydro-3-deoxy-D-arabino-heptonate = 3-dehydroquinate + phosphate
- AroQ, 3-dehydroquinate dehydratase (COG0757; EC 4.2.1.10): O6P33_RS04825 (WP_269819093.1, 145 aa)
  3-dehydroquinate = 3-dehydroshikimate + H2O
- AroE, Shikimate 5-dehydrogenase (COG0169; EC 1.1.1.25): O6P33_RS03045 (WP_269818777.1, 270 aa)
  shikimate + NADP(+) = 3-dehydroshikimate + NADPH + H(+)
- AroK, Shikimate kinase (COG0703; EC 2.7.1.71): O6P33_RS03380 (WP_269818841.1, 174 aa)
  shikimate + ATP = 3-phosphoshikimate + ADP + H(+)
- AroA, 5-enolpyruvylshikimate-3-phosphate synthase (COG0128; EC 2.5.1.19): O6P33_RS08655 (WP_269817388.1, 744 aa)
  3-phosphoshikimate + phosphoenolpyruvate = 5-O-(1-carboxyvinyl)-3-phosphoshikimate + phosphate
- AroC, Chorismate synthase (COG0082; EC 4.2.3.5): O6P33_RS08445 (WP_269817348.1, 363 aa)
  5-O-(1-carboxyvinyl)-3-phosphoshikimate = chorismate + phosphate
- PheA, Chorismate mutase (COG1605; EC 5.4.99.5): O6P33_RS08665 (WP_269817390.1, 364 aa)
  chorismate = prephenate
- PheA2, Prephenate dehydratase (COG0077; EC 4.2.1.51): O6P33_RS08665 (WP_269817390.1, 364 aa)
  prephenate + H(+) = 3-phenylpyruvate + CO2 + H2O
- TyrA, Prephenate dehydrogenase (COG0287; EC 1.3.1.12): O6P33_RS08655 (WP_269817388.1, 744 aa)
  prephenate + NAD(+) = 3-(4-hydroxyphenyl)pyruvate + CO2 + NADH
- TrpE, Anthranilate/para-aminobenzoate synthases component I (COG0147): O6P33_RS03500 (WP_269818861.1, 492 aa), O6P33_RS10070 (WP_269817650.1, 452 aa)
- PabA, Anthranilate/para-aminobenzoate synthase component II (glutamine amidotransferase) (COG0512): O6P33_RS03510 (WP_269818863.1, 197 aa)
- TrpD, Anthranilate phosphoribosyltransferase glycosyltransferase domain (COG0547; EC 2.4.2.18): O6P33_RS03515 (WP_269818864.1, 349 aa), O6P33_RS08160 (WP_269817294.1, 323 aa)
  N-(5-phospho-beta-D-ribosyl)anthranilate + diphosphate = 5-phospho-alpha-D-ribose 1-diphosphate + anthranilate
- TrpF, Phosphoribosylanthranilate isomerase (COG0135; EC 5.3.1.24): O6P33_RS04915 (WP_004201168.1, 212 aa), O6P33_RS09085 (WP_269819503.1, 215 aa)
  N-(5-phospho-beta-D-ribosyl)anthranilate = 1-(2-carboxyphenylamino)-1-deoxy-D-ribulose 5-phosphate
- TrpC, Indole-3-glycerol phosphate synthase (COG0134; EC 4.1.1.48): O6P33_RS03520 (WP_269818865.1, 267 aa)
  1-(2-carboxyphenylamino)-1-deoxy-D-ribulose 5-phosphate + H(+) = (1S,2R)-1-C-(indol-3-yl)glycerol 3-phosphate + CO2 + H2O
- TrpA, Tryptophan synthase alpha chain (COG0159; EC 4.2.1.20): O6P33_RS01935 (WP_269818573.1, 269 aa)
  (1S,2R)-1-C-(indol-3-yl)glycerol 3-phosphate + L-serine = D-glyceraldehyde 3-phosphate + L-tryptophan + H2O
- TrpB, Tryptophan synthase beta chain (COG0133; EC 4.2.1.20): O6P33_RS01940 (WP_269818574.1, 403 aa), O6P33_RS07545 (WP_269817178.1, 400 aa)
  (1S,2R)-1-C-(indol-3-yl)glycerol 3-phosphate + L-serine = D-glyceraldehyde 3-phosphate + L-tryptophan + H2O
Not found in this genome: AroGA (COG2876), AroG2 (COG3200), AroD (COG0710), AroK2 (COG1685), AroH (COG4401), TrpB2 (COG1350)
